Pathway: Biosynthesis of various antibiotics - Paenibacillus sonchi
KEGG pathway pson00998
Organism: Paenibacillus sonchi (Prokaryotes > Bacteria > Bacilli > Paenibacillus)
Derived from the reference map by orthology, which does not show that the pathway is active here.
Class: Metabolism > Biosynthesis of other secondary metabolites

## Reactions
  Anthraniloyl-CoA => 2-Methylquinolin-4-ol. Anthraniloyl-CoA + 2 Malonyl-CoA <=> 2-Methylquinolin-4-ol + 3 CO2 + 3 CoA (R12049, EC 2.3.1.-). Catalysed by acyl carrier protein: JI735_21165, JI735_23510.
  O-Phospho-L-serine => N-[(2S)-2-Amino-2-carboxyethyl]-L-glutamate. O-Phospho-L-serine + L-Glutamate <=> N-[(2S)-2-Amino-2-carboxyethyl]-L-glutamate + Orthophosphate (R11705, EC 2.5.1.140). Catalysed by N-(2-amino-2-carboxyethyl)-L-glutamate synthase: sbnA (JI735_22075).
